Synthesis of DNA

Organism: Cannabis sativa subsp. indica
Source: Plant Reactome R-CSK-9675868; GO: DNA replication (GO:0006260)

Inferred computationally, by protein orthology, from the curated rice pathway; names of forms and residue numbers follow that pathway's proteins.

Parent pathway: S phase
Sub-pathways:
- DNA replication Initiation (followed by: DNA strand Elongation)
- DNA strand Elongation (followed by: Maturation)
- Maturation

Participating genes (sub-pathways included) (16): PK01082.1, PK05745.1, PK07086.1, PK07348.1, PK07609.1, PK10855.1, PK11514.1, PK12673.1, PK13455.1, PK14865.1, PK15521.1, PK16539.1, PK17232.1, PK18593.1, PK18760.1, PK29151.1